Tetrahydrofolate interconversion in Grus americana

Class: One-carbon metabolism. Proteins placed by automatic annotation (unreviewed entries).

Member: glycine hydroxymethyltransferase (EC 2.1.2.1). Genes: Shmt1 (GRUAME_R11995, A0A850UD23)
  (6R)-5,10-methylene-5,6,7,8-tetrahydrofolate + glycine + H2O = (6S)-5,6,7,8-tetrahydrofolate + L-serine [RHEA:15481]
Member: methylenetetrahydrofolate reductase (NADPH) (EC 1.5.1.53); methylenetetrahydrofolate reductase [NAD(P)H] (EC 1.5.1.20). Genes: Mthfr (GRUAME_R10215, A0A850TL95)
  (6S)-5-methyl-5,6,7,8-tetrahydrofolate + NADP(+) = (6R)-5,10-methylene-5,6,7,8-tetrahydrofolate + NADPH + H(+) [RHEA:19817]
Member: methenyltetrahydrofolate cyclohydrolase (EC 3.5.4.9); formate--tetrahydrofolate ligase (EC 6.3.4.3). Genes: Mthfd1 (GRUAME_R03688, A0A850TVS2)
  (6R)-5,10-methenyltetrahydrofolate + H2O = (6R)-10-formyltetrahydrofolate + H(+) [RHEA:23700]
  (6S)-5,6,7,8-tetrahydrofolate + formate + ATP = (6R)-10-formyltetrahydrofolate + ADP + phosphate [RHEA:20221]
Other members. Genes: Shmt2 (GRUAME_R02266, A0A850TJG1), Mthfd1l (GRUAME_R09337, A0A850UAU7)
